Siroheme biosynthesis in Pontibacillus yanchengensis Y32

Class: Porphyrin-containing compound metabolism. Proteins placed by automatic annotation (unreviewed entries).

Sub-pathway: sirohydrochlorin from precorrin-2
Step 1 of 1: precorrin-2 dehydrogenase (EC 1.3.1.76). Genes: N782_11185 (A0A0A2TTL4)
  precorrin-2 + NAD(+) = sirohydrochlorin + NADH + 2 H(+) [RHEA:15613]
